Pathway: RNA polymerase - Lacrimispora xylanolytica
KEGG pathway lxa03020
Organism: Lacrimispora xylanolytica (Prokaryotes > Bacteria > Clostridia > Lacrimispora)
Genes are placed on KEGG's reference pathway by orthology. The organism may not use every step.
Class: Genetic Information Processing > Transcription

## Genes
* OW255_18305: DNA-directed RNA polymerase subunit beta [K03043; EC 2.7.7.6]
* rpoC (OW255_18300): DNA-directed RNA polymerase subunit beta' [K03046; EC 2.7.7.6]
* OW255_18030: DNA-directed RNA polymerase subunit alpha [K03040; EC 2.7.7.6]
* rpoZ (OW255_11340): DNA-directed RNA polymerase subunit omega [K03060; EC 2.7.7.6]
